One subsystem of Path2Models BMID000000141627, a genome-scale metabolic model of Anopheles gambiae str. PEST: 15 reactions and 19 genes.
The model assigns no subsystems; reactions are grouped by the KEGG pathway of their KEGG reaction, so a group may be only a fragment of its pathway. Arrows are two-way because the pipeline did not curate directions.

1. L-phenylalanine carboxy-lyase (phenylethylamine-forming), EC 4.1.1.28, 4.1.1.53
   H(+) + L-phenylalanine ⇌ CO(2) + phenylethylamine  (intracellular)
   Genes: AgaP_AGAP009091
   KEGG R00699

2. Phenylpyruvate:oxygen oxidoreductase (hydroxylating,decarboxylating), EC 1.13.11.27
   CO(2) + (2-hydroxyphenyl)acetate ⇌ keto-phenylpyruvate + dioxygen  (intracellular)
   Genes: AgaP_AGAP004802 or MetaCyc_GDCH_30100_MONOMER
   KEGG R01372

3. Phenethylamine:oxygen oxidoreductase (deaminating), EC 1.4.3.21, 1.4.3.22, 1.4.3.4, 1.4.3.6
   H2O + dioxygen + phenylethylamine ⇌ NH4(+) + hydrogen peroxide + phenylacetaldehyde  (intracellular)
   Genes: AgaP_AGAP011321 or MetaCyc_GDCH_24267_MONOMER
   KEGG R02613

4. L-phenylalanine:NAD+ oxidoreductase (deaminating), EC 1.4.1.20, 1.4.1.9
   H2O + NAD(+) + L-phenylalanine ⇌ H(+) + NADH(2-) + NH4(+) + keto-phenylpyruvate  (intracellular)
   Genes: AgaP_AGAP000327 or AgaP_AGAP004142 or AgaP_AGAP009685
   KEGG R00688

5. (S)-3-hydroxyacyl-CoA:NAD+ oxidoreductase, EC 1.1.1.157, 1.1.1.35
   H(+) + NADH(2-) + 3-oxoadipyl-CoA(5-) ⇌ 3-hydroxyadipyl-CoA + NAD(+)  (intracellular)
   Genes: MetaCyc_GDCH_20432_MONOMER or MetaCyc_GDCH_20431_MONOMER or MetaCyc_GDCH_21471_MONOMER or MetaCyc_GDCH_28323_MONOMER
   KEGG R06941

6. (3S)-3-hydroxyacyl-CoA hydro-lyase, EC 4.2.1.17
   H2O + 2,3-didehydroadipoyl-CoA ⇌ 3-hydroxyadipyl-CoA  (intracellular)
   Genes: AgaP_AGAP007784 or AgaP_AGAP011833
   KEGG R06942

7. Phenylacetaldehyde:NAD+ oxidoreductase, EC 1.2.1.39, 1.2.1.5
   H2O + phenylacetaldehyde + NAD(+) ⇌ 2 H(+) + NADH(2-) + phenylacetate  (intracellular)
   KEGG R02536

8. Phenylacetate:CoA ligase, EC 6.2.1.-, 6.2.1.30
   diphosphate(3-) + AMP + phenylacetyl-CoA(4-) ⇌ CoA + ATP + phenylacetate  (intracellular)
   KEGG R02539

9. L-Phenylalanine:oxygen oxidoreductase (deaminating), EC 1.4.3.2
   H2O + dioxygen + L-phenylalanine ⇌ NH4(+) + keto-phenylpyruvate + hydrogen peroxide  (intracellular)
   Genes: AgaP_AGAP000327 or AgaP_AGAP004142 or AgaP_AGAP009685
   KEGG R00689

10. L-Phenylalanine:2-oxoglutarate aminotransferase, EC 2.6.1.1, 2.6.1.24, 2.6.1.42, 2.6.1.5, 2.6.1.57, 2.6.1.58, 2.6.1.60, 2.6.1.7, 2.6.1.9
   2-oxoglutarate + L-phenylalanine ⇌ keto-phenylpyruvate + L-glutamate  (intracellular)
   Genes: AgaP_AGAP000327 or AgaP_AGAP004142 or AgaP_AGAP009685 or MetaCyc_GDCH_22535_MONOMER or MetaCyc_GDCH_29282_MONOMER
   KEGG R00694

11. L-phenylalanine:pyruvate aminotransferase, EC 2.6.1.58
   pyruvate + L-phenylalanine ⇌ keto-phenylpyruvate + L-alanine zwitterion  (intracellular)
   Genes: AgaP_AGAP000327 or AgaP_AGAP004142 or AgaP_AGAP009685
   KEGG R00692

12. L-Phenylalanine:oxygen 2-oxidoreductase (decarboxylating), EC 1.11.1.21, 1.11.1.7
   dioxygen + L-phenylalanine ⇌ CO(2) + 2-phenylacetamide  (intracellular)
   Genes: AgaP_AGAP007020 or AgaP_AGAP011824
   KEGG R00698

13. L-Phenylalanine,tetrahydrobiopterin:oxygen oxidoreductase (4-hydroxylating), EC 1.14.16.1
   5,6,7,8-tetrahydrobiopterin + dioxygen + L-phenylalanine ⇌ H2O + D-erythro-7,8-dihydrobiopterin + L-tyrosine zwitterion  (intracellular)
   Genes: AgaP_AGAP005712
   KEGG R01795

14. phenylacetyl-CoA:glycine N-phenylacetyltransferase, EC 2.3.1.13, 2.3.1.192
   H(+) + CoA + phenylacetylglycine ⇌ glycine + phenylacetyl-CoA(4-)  (intracellular)
   KEGG R05841

15. Phenylacetyl-CoA:L-glutamine alpha-N-phenylacetyltransferase, EC 2.3.1.14
   H(+) + CoA + N(2)-phenylacetyl-L-glutaminate ⇌ L-glutamine zwitterion + phenylacetyl-CoA(4-)  (intracellular)
   KEGG R02576

Genes: AgaP_AGAP009091, AgaP_AGAP011321, MetaCyc_GDCH_24267_MONOMER, AgaP_AGAP004802, MetaCyc_GDCH_30100_MONOMER, AgaP_AGAP000327, AgaP_AGAP004142, AgaP_AGAP009685, MetaCyc_GDCH_22535_MONOMER, MetaCyc_GDCH_29282_MONOMER, AgaP_AGAP007020, AgaP_AGAP011824, AgaP_AGAP005712, AgaP_AGAP007784, AgaP_AGAP011833, MetaCyc_GDCH_20432_MONOMER, MetaCyc_GDCH_20431_MONOMER, MetaCyc_GDCH_21471_MONOMER, MetaCyc_GDCH_28323_MONOMER

Subsystem: Phenylalanine metabolism